Organism: Mus musculus (translated from human by orthology)
Modification: phosphorylation
Evidence: text mining, prediction, high-throughput screens or automatic expansion of pathway diagrams; not curated as such by hand; the effect may be indirect

Proteins and sites reported downstream:
- Wwtr1: Ser89 [Reactome; PMID 21205866]
- Yap1: Ser112 [Reactome, Sparser; PMID 21205866, 21832154, 28035075]

Upstream protein: Amotl1